MapMan bin: RNA biosynthesis > RNA polymerase II-dependent transcription > transcription initiation > TFIIh basal transcription factor complex > CAK kinase module
Species: Phyllostachys edulis
Database: MapMan bin assignment (PLAZA 5.0)
Identifier: 15.3.3.5.2
Parent bin: RNA biosynthesis > RNA polymerase II-dependent transcription > transcription initiation > TFIIh basal transcription factor complex
Child terms with annotated genes: RNA biosynthesis > RNA polymerase II-dependent transcription > transcription initiation > TFIIh basal transcription factor complex > CAK kinase module > cyclin component (1); RNA biosynthesis > RNA polymerase II-dependent transcription > transcription initiation > TFIIh basal transcription factor complex > CAK kinase module > cyclin-dependent kinase component (2); RNA biosynthesis > RNA polymerase II-dependent transcription > transcription initiation > TFIIh basal transcription factor complex > CAK kinase module > scaffolding component TFB3 (2)

RNA biosynthesis > RNA polymerase II-dependent transcription > transcription initiation > TFIIh basal transcription factor complex > CAK kinase module > cyclin component (1):
PH02Gene27261

RNA biosynthesis > RNA polymerase II-dependent transcription > transcription initiation > TFIIh basal transcription factor complex > CAK kinase module > cyclin-dependent kinase component (2):
PH02Gene11549, PH02Gene16091

RNA biosynthesis > RNA polymerase II-dependent transcription > transcription initiation > TFIIh basal transcription factor complex > CAK kinase module > scaffolding component TFB3 (2):
PH02Gene11637, PH02Gene12717
